# Porphyrin metabolism - Leptospira iowaensis
KEGG pathway liow00860
Organism: Leptospira iowaensis (Prokaryotes > Bacteria > Spirochaetota > Leptospira)
Genes are placed on KEGG's reference pathway by orthology. The organism may not use every step.
Only part of this genome's gene assignments is listed here.
Class: Metabolism > Metabolism of cofactors and vitamins

## Reactions
- Uroporphyrinogen III => Precorrin 2. 2 S-Adenosyl-L-methionine + Uroporphyrinogen III <=> 2 S-Adenosyl-L-homocysteine + Precorrin 2 (R03194, EC 2.1.1.107). Catalysed by uroporphyrin-III C-methyltransferase / precorrin-2 dehydrogenase / sirohydrochlorin ferrochelatase: cobA (AB3N60_14065); uroporphyrin-III C-methyltransferase: cobA (AB3N60_05765).
- Precorrin 2 => Sirohydrochlorin. Precorrin 2 + NAD+ <=> Sirohydrochlorin + NADH + H+ (R03947, EC 1.3.1.76). Catalysed by uroporphyrin-III C-methyltransferase / precorrin-2 dehydrogenase / sirohydrochlorin ferrochelatase: cobA.
- L-Glutamate => L-Glutamyl-tRNA(Glu). tRNA(Glu) + L-Glutamate + ATP <=> L-Glutamyl-tRNA(Glu) + Diphosphate + AMP (R05578, EC 6.1.1.17). Catalysed by glutamyl-tRNA synthetase: gltX (AB3N60_03215).
- 5-Aminolevulinate => Porphobilinogen. 2 5-Aminolevulinate <=> Porphobilinogen + 2 H2O (R00036, EC 4.2.1.24). Catalysed by porphobilinogen synthase: hemB (AB3N60_05720).
- Coproporphyrinogen III => Protoporphyrinogen IX. Coproporphyrinogen III + 2 S-Adenosyl-L-methionine <=> Protoporphyrinogen IX + 2 CO2 + 2 L-Methionine + 2 5'-Deoxyadenosine (R06895, EC 1.3.98.3). Catalysed by oxygen-independent coproporphyrinogen III oxidase: hemN (AB3N60_05705).
- Protoporphyrin => Heme. Protoporphyrin + Fe2+ <=> Heme + 2 H+ (R00310, EC 4.98.1.1). Catalysed by protoporphyrin/coproporphyrin ferrochelatase: hemH (AB3N60_05695).
- Dimethylbenzimidazole => N1-(5-Phospho-alpha-D-ribosyl)-5,6-dimethylbenzimidazole. Nicotinate D-ribonucleotide + Dimethylbenzimidazole <=> Nicotinate + N1-(5-Phospho-alpha-D-ribosyl)-5,6-dimethylbenzimidazole + H+ (R04148, EC 2.4.2.21). Catalysed by nicotinate-nucleotide--dimethylbenzimidazole phosphoribosyltransferase: cobT (AB3N60_14810).
- Coproporphyrin III => Fe-coproporphyrin III. Fe-coproporphyrin III + 2 H+ <=> Coproporphyrin III + Fe2+ (R11329, EC 4.99.1.9). Catalysed by protoporphyrin/coproporphyrin ferrochelatase: hemH.
- Sirohydrochlorin => Siroheme. Siroheme + 2 H+ <=> Fe2+ + Sirohydrochlorin (R02864, EC 4.99.1.4). Catalysed by uroporphyrin-III C-methyltransferase / precorrin-2 dehydrogenase / sirohydrochlorin ferrochelatase: cobA.
- Fe2+ => Fe3+. Oxygen + 4 Fe2+ + 4 H+ <=> 4 Fe3+ + 2 H2O (R00078, EC 1.16.3.1). Catalysed by bacterioferritin: bfr (AB3N60_08890).
